Alternate Carbon Metabolism in Methylohalobius crimeensis 10Ki
Subsystem of EMBL GEMs Methylohalobius crimeensis 10Ki, a genome-scale metabolic model of Methylohalobius crimeensis 10Ki. It holds 56 reactions and 44 genes.
The model file names no subsystems; reactions are grouped by the subsystem or pathway that their identifiers have in BiGG, VMH, KEGG or MetaCyc, so a group may be only a fragment of its pathway.

reaction | equation | compartment | EC | gene rule | PMID
5DGLCNR: 5-dehydro-D-gluconate reductase | 5-Dehydro-D-gluconate + H+ + NADPH ⇌ D-Gluconate + NADP+ | cytosol | 1.1.1.69 | WP_022949752.1 | -
ACM6PH: N-acetylmuramate 6-phosphate hydrolase | N-acetylmuramate 6-phosphate + H2O → N-Acetyl-D-glucosamine 6-phosphate + D-Lactate | cytosol | 4.2.1.126 | - | -
ALCD19: Alcohol dehydrogenase (glycerol) | D-Glyceraldehyde + H+ + NADH ⇌ Glycerol + NAD+ | cytosol | 1.1.1.72 | - | -
GLYK: Glycerol kinase | ATP + Glycerol → ADP + Glycerol 3-phosphate + H+ | cytosol | 2.7.1.30 | WP_022949983.1 | -
G3PD2: Glycerol-3-phosphate dehydrogenase (NADP) | Glycerol 3-phosphate + NADP+ ⇌ Dihydroxyacetone phosphate + H+ + NADPH | cytosol | 1.1.1.94 | WP_022948286.1 | -
ALKP: Alkaline phosphatase | Dihydroxyacetone phosphate + H2O → Dihydroxyacetone + Phosphate | cytosol | 3.1.3.2 | WP_040574395.1 | -
ALCD4: Alcohol dehydrogenase (butanol) | NAD+ + Butanol ⇌ Butanal + H+ + NADH | cytosol | 1.1.1, 1.1.1.- | WP_022949745.1 | -
ALDD4: Aldehyde dehydrogenase (butanal, NAD) | Butanal + H2O + NAD+ → Butyrate (n-C4:0) + 2 H+ + NADH | cytosol | - | WP_022949919.1 | -
ALDD2x: Aldehyde dehydrogenase (acetaldehyde, NAD) | Acetaldehyde + H2O + NAD+ → Acetate + 2 H+ + NADH | cytosol | 1.2.1.5 | WP_022949182.1 or WP_022949919.1 | -
ALDD2y: Aldehyde dehydrogenase (acetaldehyde, NADP) | Acetaldehyde + H2O + NADP+ → Acetate + 2 H+ + NADPH | cytosol | 1.2.1.5 | WP_022949182.1 | -
ALDD3y: Aldehyde dehydrogenase (propanal, NADP) | H2O + NADP+ + Propanal → 2 H+ + NADPH + Propionate (n-C3:0) | cytosol | - | WP_022949182.1 | -
ACCOAL: Acetate-CoA ligase (ADP-forming) | ATP + CoA + Propionate (n-C3:0) → ADP + Phosphate + Propanoyl-CoA | cytosol | 6.2.1.13 | WP_022948469.1 | -
POR3b: Pyruvate synthase | 2-Oxobutanoate + CoA + Ferredoxin (oxidized form 4:2) ⇌ CO2 + H+ + Propanoyl-CoA + Ferredoxin (reduced form 4:2) | cytosol | - | - | -
PTA2: Phosphate acetyltransferase | Phosphate + Propanoyl-CoA → CoA + Propanoyl phosphate | cytosol | 2.3.1.8 | - | -
PPAKr: Propionate kinase | ADP + Propanoyl phosphate ⇌ ATP + Propionate (n-C3:0) | cytosol | 2.7.2.15 | WP_022949097.1 | -
ARABDI: L-fucose isomerase | D Arabinose ⇌ D-Ribulose | cytosol | 5.3.1.3 | WP_022947206.1 | -
CDGUNPD: 3,5-cyclic-nucleotide phosphodiesterase | H2O + Cyclic diguanosine monophosphate → H+ + 5-Phosphoguanylyl(3->5)guanosine | cytosol | - | WP_022947957.1 or WP_022948176.1 or WP_022948312.1 or WP_022948695.1 or WP_022948794.1 or WP_022948974.1 or WP_022949673.1 or WP_084684874.1 | -
CYTDH: Cytidine hydrolase | Cytidine + H2O → Cytosine + D-Ribose | cytosol | 3.2.2.8 | - | -
RBK: Ribokinase | ATP + D-Ribose → ADP + H+ + Alpha-D-Ribose 5-phosphate | cytosol | 2.7.1.15 | WP_022947540.1 | -
PPM: Phosphopentomutase | Alpha-D-Ribose 1-phosphate ⇌ Alpha-D-Ribose 5-phosphate | cytosol | 5.4.2, 5.4.2.2, 5.4.2.7 | WP_022949404.1 | -
FFSD: Beta-fructofuranosidase | H2O + Sucrose 6-phosphate → D-Fructose + D-Glucose 6-phosphate | cytosol | 3.2.1.26 | - | -
HEX7: Hexokinase (D-fructose:ATP) | ATP + D-Fructose → ADP + D-Fructose 6-phosphate + H+ | cytosol | 2.7.1.4 | WP_026596194.1 | -
MAN6PI: Mannose-6-phosphate isomerase | D-Mannose 6-phosphate ⇌ D-Fructose 6-phosphate | cytosol | 5.3.1.8 | WP_022947775.1 | -
PGMT: Phosphoglucomutase | D-Glucose 1-phosphate ⇌ D-Glucose 6-phosphate | cytosol | 5.4.2.5 | WP_022947967.1 | -
HADPCOADH3: 3-hydroxyadipyl-CoA dehydrogenase (NAD+) | (3S)-3-Hydroxyadipyl-CoA + NAD+ ⇌ H+ + NADH + 3-Oxoadipyl-CoA | cytosol | 1.1.1.35 | - | -
HPYRRx: Hydroxypyruvate reductase (NADH) | H+ + Hydroxypyruvate + NADH → (R)-Glycerate + NAD+ | cytosol | 1.1.1.81 | WP_022947293.1 or WP_022950142.1 | -
TRSARr: Tartronate semialdehyde reductase | 2-Hydroxy-3-oxopropanoate + H+ + NADH ⇌ (R)-Glycerate + NAD+ | cytosol | 1.1.1.60 | WP_022947820.1 | -
HPYRRy: Hydroxypyruvate reductase (NADPH) | H+ + Hydroxypyruvate + NADPH → (R)-Glycerate + NADP+ | cytosol | 1.1.1.81 | WP_022947293.1 | -
INOSR: Ketoinositol reductase | Myo-Inositol + NADP+ ⇌ H+ + NADPH + 2-Inosose | cytosol | - | WP_022947700.1 | -
LCADi: Lactaldehyde dehydrogenase | H2O + L-Lactaldehyde + NAD+ → 2 H+ + L-Lactate + NADH | cytosol | 1.2.1.22 | WP_022949182.1 or WP_022949745.1 or WP_022949919.1 | -
LCARS: Lacaldehyde reductase (S-propane-1,2-diol forming) | H+ + L-Lactaldehyde + NADH ⇌ (S)-Propane-1,2-diol + NAD+ | cytosol | 1.1.1.77 | - | -
MCITD: 2-methylcitrate dehydratase | 2-Methylcitrate → Cis-2-Methylaconitate + H2O | cytosol | 4.2.1.79 | - | -
MICITDr: 2-methylisocitrate dehydratase | Cis-2-Methylaconitate + H2O ⇌ Methylisocitrate | cytosol | 4.2.1.99 | WP_022947288.1 or WP_022948414.1 | -
PACCOAL: Phenylacetate-CoA ligase | ATP + CoA + Phenylacetic acid → AMP + Phenylacetyl-CoA + Diphosphate | cytosol | 6.2.1.30 | WP_026596404.1 | -
PGLYCP: Phosphoglycolate phosphatase | 2-Phosphoglycolate + H2O → Glycolate + Phosphate | cytosol | 3.1.3.18 | WP_022949238.1 | -
GLYCTO2: Glycolate oxidase | Glycolate + Ubiquinone-8 → Glyoxylate + Ubiquinol-8 | cytosol | - | (WP_022948029.1 and WP_022948030.1) or (WP_022948029.1 and WP_022948030.1 and WP_022948031.1) | -
GLYCTO3: Glycolate oxidase | Glycolate + Menaquinone 8 → Glyoxylate + Menaquinol 8 | cytosol | - | (WP_022948029.1 and WP_022948030.1) or (WP_022948029.1 and WP_022948030.1 and WP_022948031.1) | -
GLYCTO4: Glycolate oxidase | 2-Demethylmenaquinone 8 + Glycolate → 2-Demethylmenaquinol 8 + Glyoxylate | cytosol | - | (WP_022948029.1 and WP_022948030.1) or (WP_022948029.1 and WP_022948030.1 and WP_022948031.1) | -
PMANM: Phosphomannomutase | D-Mannose 1-phosphate ⇌ D-Mannose 6-phosphate | cytosol | 5.4.2.8 | WP_022948269.1 | -
MN6PP: Mannose 6-phosphate phosphatase | H2O + D-Mannose 6-phosphate → D-Mannose + Phosphate | cytosol | - | WP_022949996.1 | -
HEX4: Hexokinase (D-mannose:ATP) | ATP + D-Mannose → ADP + H+ + D-Mannose 6-phosphate | cytosol | 2.7.1.7 | - | -
TRE6PP: Trehalose-phosphatase | H2O + Alpha,alpha'-Trehalose 6-phosphate → Phosphate + Trehalose | cytosol | 3.1.3.12 | WP_022949097.1 | -
MTI: Maltose trehalose isomerase | Trehalose ⇌ Maltose | cytosol | 5.4.99.16 | WP_022948254.1 | -
AMALT1: Amylomaltase (maltotriose) | Maltose + Maltotriose → D-Glucose + Maltotetraose | cytosol | 2.4.1.25 | WP_022947979.1 | -
AMALT2: Amylomaltase (maltotetraose) | Maltose + Maltotetraose → D-Glucose + Maltopentaose | cytosol | 2.4.1.25 | WP_022947979.1 | -
AMALT3: Amylomaltase (maltopentaose) | Maltose + Maltopentaose → D-Glucose + Maltohexaose | cytosol | 2.4.1.25 | WP_022947979.1 | -
AMALT4: Amylomaltase (maltohexaose) | Maltose + Maltohexaose → D-Glucose + Maltoheptaose | cytosol | 2.4.1.25 | WP_022947979.1 | -
MOTS4: Maltooligosyltrehalose synthase (maltoheptaose) | Maltoheptaose → Maltopentaosyltrehalose | cytosol | - | WP_022948250.1 | -
MOTH4: Maltooligosyltrehalose trehalohydrolase (maltopentaosyltrehalose) | H2O + Maltopentaosyltrehalose → Maltopentaose + Trehalose | cytosol | - | WP_022948251.1 | -
MOTS2: Maltooligosyltrehalose synthase (maltopentaose) | Maltopentaose → Maltotriosyltrehalose | cytosol | - | WP_022948250.1 | -
MOTH2: Maltooligosyltrehalose trehalohydrolase (maltotriosyltrehalose) | H2O + Maltotriosyltrehalose → Maltotriose + Trehalose | cytosol | - | WP_022948251.1 | -
MOTS3: Maltooligosyltrehalose synthase (maltohexaose) | Maltohexaose → Maltotetraosyltrehalose | cytosol | - | WP_022948250.1 | -
MOTH3: Maltooligosyltrehalose trehalohydrolase (maltotetraosyltrehalose) | H2O + Maltotetraosyltrehalose → Maltotetraose + Trehalose | cytosol | - | WP_022948251.1 | -
MOTS1: Maltooligosyltrehalose synthase (maltotetraose) | Maltotetraose → Maltosyltrehalose | cytosol | - | WP_022948250.1 | -
MOTH1: Maltooligosyltrehalose trehalohydrolase (maltosyltrehalose) | H2O + Maltosyltrehalose → Maltose + Trehalose | cytosol | - | WP_022948251.1 | -
UDPG4E: UDPglucose 4-epimerase | UDPglucose ⇌ UDPgalactose | cytosol | 5.1.3.2 | WP_022947355.1 or WP_022948942.1 or WP_022949010.1 or WP_026596485.1 | -